Organism: Gallus gallus

Inferred computationally, by protein orthology, from the curated human pathway; names of forms and residue numbers follow that pathway's proteins.

Steps in order:

Step 1. CDH1:CTNNB1 complex binds CTNNA1
Inputs: 2 CTNNA1 [cytosol] + Man,Man9GlucNAc2,p-3S-CDH1:CTNNB1,JUP [plasma membrane]
Outputs: Man,Man9GlucNAc2,p-3S-CDH1:CTNNB1,JUP:CTNNA1 [plasma membrane]
Where:
  Man,Man9GlucNAc2,p-3S-CDH1:CTNNB1,JUP = any of Man,Man9GlucNAc2,p-3S-CDH1:CTNNB1, Man,Man9GlucNAc2,p-3S-CDH1:JUP
  Man,Man9GlucNAc2,p-3S-CDH1:CTNNB1 = complex of CTNNB1, phospho-CDH1(155-882) {N4-(N-acetylamino)glucosyl-L-asparagine at 558, N4-(N-acetylamino)glucosyl-L-asparagine at 570, N4-(N-acetylamino)glucosyl-L-asparagine at 622, N4-(N-acetylamino)glucosyl-L-asparagine at 637, O-mannosyl-L-serine at 280, O-mannosyl-L-threonine at 285, O-mannosyl-L-threonine at 358, O-mannosyl-L-threonine at 470, O-mannosyl-L-threonine at 472, O-mannosyl-L-threonine at 509, O-mannosyl-L-threonine at 576, O-mannosyl-L-threonine at 578, O-mannosyl-L-threonine at 580, O-phospho-L-serine at 838, O-phospho-L-serine at 851, O-phospho-L-serine at 853}
  Man,Man9GlucNAc2,p-3S-CDH1:JUP = complex of JUP, phospho-CDH1(155-882) {N4-(N-acetylamino)glucosyl-L-asparagine at 558, N4-(N-acetylamino)glucosyl-L-asparagine at 570, N4-(N-acetylamino)glucosyl-L-asparagine at 622, N4-(N-acetylamino)glucosyl-L-asparagine at 637, O-mannosyl-L-serine at 280, O-mannosyl-L-threonine at 285, O-mannosyl-L-threonine at 358, O-mannosyl-L-threonine at 470, O-mannosyl-L-threonine at 472, O-mannosyl-L-threonine at 509, O-mannosyl-L-threonine at 576, O-mannosyl-L-threonine at 578, O-mannosyl-L-threonine at 580, O-phospho-L-serine at 838, O-phospho-L-serine at 851, O-phospho-L-serine at 853}
  Man,Man9GlucNAc2,p-3S-CDH1:CTNNB1,JUP:CTNNA1 = any of Man,Man9GlucNAc2,p-3S-CDH1:CTNNB1:CTNNA1, Man,Man9GlucNAc2,p-3S-CDH1:JUP:CTNNA1
  Man,Man9GlucNAc2,p-3S-CDH1:CTNNB1:CTNNA1 = complex of CTNNA1, Man,Man9GlucNAc2,p-3S-CDH1:CTNNB1
  Man,Man9GlucNAc2,p-3S-CDH1:JUP:CTNNA1 = complex of CTNNA1, Man,Man9GlucNAc2,p-3S-CDH1:JUP
References, PMID: 2788574, 11689440, 21937720, 9264463, 9700170, 7706414
Follows, from another pathway: CDH1 translocates to the plasma membrane
Followed by: step 2

Step 2. CDH1 associates with CTNND1
Inputs: Man,Man9GlucNAc2,p-3S-CDH1:CTNNB1,JUP:CTNNA1 + 2 CTNND1
Outputs: Man,Man9GlucNAc2,p-3S-CDH1:CTNNB1,JUP:CTNNA1:CTNND1
Compartment: plasma membrane
Where:
  Man,Man9GlucNAc2,p-3S-CDH1:CTNNB1,JUP:CTNNA1:CTNND1 = any of Man,Man9GlucNAc2,p-3S-CDH1:JUP:CTNNA1:CTNND1, Man,Man9GlucNAc2,p-3S-CDH1:CTNNB1:CTNNA1:CTNND1
  Man,Man9GlucNAc2,p-3S-CDH1:JUP:CTNNA1:CTNND1 = complex of Man,Man9GlucNAc2,p-3S-CDH1:JUP:CTNNA1, CTNND1
  Man,Man9GlucNAc2,p-3S-CDH1:CTNNB1:CTNNA1:CTNND1 = complex of Man,Man9GlucNAc2,p-3S-CDH1:CTNNB1:CTNNA1, CTNND1
References, PMID: 21937720, 9700170, 20371349, 7526156, 12923199, 17719574
Followed by: step 3, step 1
Leads on, in another pathway, to: CDH1 is phosphorylated on tyrosine residues

Step 3. CDH1 forms cis-clusters
Inputs: 5 Man,Man9GlucNAc2,p-3S-CDH1:CTNNB1,JUP:CTNNA1:CTNND1
Outputs: Homotypic CDH1 cis-cluster
Compartment: plasma membrane
Where:
  Homotypic CDH1 cis-cluster = complex of 5 Man,Man9GlucNAc2,p-3S-CDH1:CTNNB1,JUP:CTNNA1:CTNND1
References, PMID: 9700170, 25600236, 38045551
Followed by: step 4

Step 4. CDH1-associated CTNNA1 binds F-actin
Inputs: 5 F-actin (all) [cytosol] + Homotypic CDH1 cis-cluster [plasma membrane]
Outputs: Homotypic CDH1 cis-cluster:F-actin [plasma membrane]
Where:
  Homotypic CDH1 cis-cluster:F-actin = complex of 5 F-actin (all), Homotypic CDH1 cis-cluster
References, PMID: 9700171, 25600236, 38969637, 38045551
Followed by: step 5, step 6

Step 5. CDH1-associated CTNNA1 binds VCL
Inputs: 5 VCL(1-1134) [cytosol] + Homotypic CDH1 cis-cluster:F-actin [plasma membrane]
Outputs: Homotypic CDH1 cis-cluster:F-actin:VCL [plasma membrane]
Where:
  Homotypic CDH1 cis-cluster:F-actin:VCL = complex of 5 VCL(1-1134), Homotypic CDH1 cis-cluster:F-actin
References, PMID: 9700171, 27992406, 38969637, 38377188, 38045551
Followed by: step 6

Step 6. CDH1 forms homotypic trans-dimers
Inputs: Homotypic CDH1 cis-cluster:F-actin:VCL [plasma membrane] + trans-homotypic CDH1 cluster:F-actin:VCL [plasma membrane] + 120 Ca2+ [extracellular region]
Outputs: Homotypic CDH1 trans-dimer cluster [plasma membrane]
Where:
  trans-homotypic CDH1 cluster:F-actin:VCL = complex of 5 F-actin (all), 5 Man,Man9GlucNAc2,p-3S-CDH1:CTNNB1,JUP:CTNNA1:CTNND1, 5 VCL(1-1134)
  Homotypic CDH1 trans-dimer cluster = complex of 5 Homotypic CDH1 trans-dimer
  Homotypic CDH1 trans-dimer = complex of 24 Ca2+, 2 Man,Man9GlucNAc2,p-3S-CDH1:CTNNB1,JUP:CTNNA1:CTNND1:F-actin:VCL
  Man,Man9GlucNAc2,p-3S-CDH1:CTNNB1,JUP:CTNNA1:CTNND1:F-actin:VCL = complex of F-actin (all), Man,Man9GlucNAc2,p-3S-CDH1:CTNNB1,JUP:CTNNA1:CTNND1, VCL(1-1134)
References, PMID: 8598933, 9700170, 9201910, 25600236, 38045551

Participating genes (sub-pathways included) (44): ADRM1, BANP, CBLL1, CDH1, CTNNA1, CTNNB1, CTNND1, CTSB, CTSL, CTSS, EPS15, FYN, JUP, MDM2, MTBP, PSMA1, PSMA2, PSMA5, PSMA6, PSMA7, PSMB1, PSMB4, PSMC1, PSMC3, PSMC5, PSMC6, PSMD1, PSMD11, PSMD12, PSMD13, PSMD14, PSMD2, PSMD3, PSMD6, PSMD7, PSMD8, RACK1, RCJMB04_2j13, RCJMB04_6b22, RPS27A, SRC, UBA52, VCL, cpsmb7

Name of the pathway: Regulation of CDH1 Function
Reactome R-GGA-9764561

Part of: Regulation of CDH1 Expression and Function
Contains the pathways:
- Degradation of CDH1

References, PMID: 21937720, 9700170